A KEGG organism pathway
Organism: Sulfurospirillum diekertiae SL2-1 (Prokaryotes > Bacteria > Campylobacterota > Sulfurospirillum)
Genes are placed on KEGG's reference pathway by orthology. The organism may not use every step.

## Reactions
- Indole-3-acetaldehyde => Indole-3-acetate. Indole-3-acetaldehyde + NAD+ + H2O <=> Indole-3-acetate + NADH + H+ (R02678, EC 1.2.1.3). Catalysed by aldehyde dehydrogenase (NAD+): Sdiek1_0186.
- 3-Indoleacetonitrile => Indole-3-acetate. 3-Indoleacetonitrile + 2 H2O <=> Indole-3-acetate + Ammonia (R03093, EC 3.5.5.1). Catalysed by nitrilase: Sdiek1_0600.
- 5-Hydroxyindoleacetaldehyde => 5-Hydroxyindoleacetate. 5-Hydroxyindoleacetaldehyde + NAD+ + H2O <=> 5-Hydroxyindoleacetate + H+ + NADH (R04903, EC 1.2.1.3). Catalysed by aldehyde dehydrogenase (NAD+): Sdiek1_0186.

This pathway is Tryptophan metabolism - Sulfurospirillum diekertiae SL2-1.
KEGG pathway suls00380
Class: Metabolism > Amino acid metabolism
